A KEGG organism pathway
Organism: Mycolicibacterium smegmatis MC2 155 (Prokaryotes > Bacteria > Actinomycetota > Mycolicibacterium)
Derived from the reference map by orthology, which does not show that the pathway is active here.

Interactions and regulation (reference wiring, genes placed by orthology):
  Cobamide coenzyme activates mutA/MSMEG_3159 [MUT].

Genes:
  mutA (MSMEG_3158): methylmalonyl-CoA mutase, small subunit [K01847; EC 5.4.99.2]
  MSMEG_3159: methylmalonyl-CoA mutase large subunit [K01847; EC 5.4.99.2]
  MSMEG_3160
  metH (MSMEG_4185): 5-methyltetrahydrofolate--homocysteine methyltransferase [K00548; EC 2.1.1.13]
  MSMEG_4869
  MSMEG_4934

The pathway described above: Cobalamin transport and metabolism - Mycolicibacterium smegmatis MC2 155
KEGG pathway msm04980
Class: Organismal Systems > Digestive system
